superpathway of purine nucleotides de novo biosynthesis II in Penicillium fuscoglaucum
Subsystem of Pfuscoglaucum (Penicillium-GEMs), a genome-scale metabolic model of Penicillium fuscoglaucum. It holds 20 reactions and 13 genes.
The model file names no subsystems; reactions are grouped by the subsystem or pathway that their identifiers have in BiGG, VMH, KEGG or MetaCyc, so a group may be only a fragment of its pathway.

1. no name ENZRXN-14793
   a reduced NrdH glutaredoxin-like protein + GDP → dGDP + H2O + an oxidized NrdH glutaredoxin-like protein  (CCO-CYTOSOL)
   Genes: PfusFM041S072-1g09761

2. no name ENZRXN3O-4119
   dGDP + ATP → ADP + dGTP  (CCO-CYTOSOL)
   Genes: PfusFM041S053-1g08326

3. no name ENZRXN0-806
   ADP + a reduced NrdH glutaredoxin-like protein → dADP + H2O + an oxidized NrdH glutaredoxin-like protein  (CCO-CYTOSOL)
   Genes: PfusFM041S072-1g09761

4. no name ENZRXNQT-7446
   ATP + dADP → dATP + ADP  (CCO-CYTOSOL)
   Genes: PfusFM041S053-1g08326

5. no name ENZRXNQT-17006
   ATP + GDP → ADP + GTP  (CCO-CYTOSOL)
   Genes: PfusFM041S053-1g08326

6. no name ENZRXN66-2185
   ATP + H2O + N2-formyl-N1-(5-phospho-beta-D-ribosyl)glycinamide + L-glutamine → 2-(formamido)-N1-(5-phospho-beta-D-ribosyl)acetamidine + H+ + L-glutamate + ADP + phosphate  (CCO-CYTOSOL)
   Genes: PfusFM041S002-2g00791

7. no name AIRS-ENZRXN
   ATP + 2-(formamido)-N1-(5-phospho-beta-D-ribosyl)acetamidine → phosphate + ADP + 5-amino-1-(5-phospho-beta-D-ribosyl)imidazole + H+  (CCO-CYTOSOL)
   Genes: PfusFM041S047-1g07740

8. no name ENZRXN0-805
   ATP + formate + H+ → CO2 + dATP + H2O  (CCO-CYTOSOL)

9. no name ENZRXN0-804
   formate + GTP + H+ → H2O + dGTP + CO2  (CCO-CYTOSOL)

10. no name PRPPAMIDOTRANS-ENZRXN
   L-glutamine + 5-phospho-alpha-D-ribose 1-diphosphate + H2O → diphosphate + 5-phospho-beta-D-ribosylamine + L-glutamate  (CCO-CYTOSOL)
   Genes: PfusFM041S003-2g01055

11. no name ENZRXN3O-1656
   ATP + glycine + 5-phospho-beta-D-ribosylamine → N1-(5-phospho-beta-D-ribosyl)glycinamide + ADP + phosphate + H+  (CCO-CYTOSOL)
   Genes: PfusFM041S047-1g07740

12. no name ENZRXN-787
   5-amino-1-(5-phospho-D-ribosyl)imidazole-4-carboxylate + L-aspartate + ATP → ADP + phosphate + 5'-phosphoribosyl-4-(N-succinocarboxamide)-5-aminoimidazole + H+  (CCO-CYTOSOL)
   Genes: PfusFM041S045-1g07486

13. no name ENZRXN-788
   5'-phosphoribosyl-4-(N-succinocarboxamide)-5-aminoimidazole → 5-amino-1-(5-phospho-D-ribosyl)imidazole-4-carboxamide + fumarate  (CCO-CYTOSOL)
   Genes: PfusFM041S003-2g00933

14. 5-aminoimidazole-4-carboxamide ribonucleotide transformylase
   an N10-formyl-tetrahydrofolate + 5-amino-1-(5-phospho-D-ribosyl)imidazole-4-carboxamide → 5-formamido-1-(5-phospho-D-ribosyl)-imidazole-4-carboxamide + a tetrahydrofolate  (CCO-CYTOSOL)
   Genes: PfusFM041S057-1g08631

15. no name ENZRXN3O-1467
   5-formamido-1-(5-phospho-D-ribosyl)-imidazole-4-carboxamide → IMP + H2O  (CCO-CYTOSOL)
   Genes: PfusFM041S057-1g08631

16. no name ADENYLOSUCCINATE-SYNTHASE-ENZRXN
   L-aspartate + GTP + IMP → adenylo-succinate + 2 H+ + GDP + phosphate  (CCO-CYTOSOL)
   Genes: PfusFM041S089-1g10760

17. no name ENZRXN66-2548
   adenylo-succinate → AMP + fumarate  (CCO-CYTOSOL)
   Genes: PfusFM041S003-2g00933

18. no name ENZRXN-3183
   H2O + IMP + NAD+ ⇌ NADH + XMP + H+  (CCO-CYTOSOL)
   Genes: PfusFM041S001-1g00159 or PfusFM041S113-1g11835

19. no name GMP-SYN-GLUT-ENZRXN
   H2O + ATP + L-glutamine + XMP → 2 H+ + AMP + L-glutamate + GMP + diphosphate  (CCO-CYTOSOL)
   Genes: PfusFM041S183-1g13553

20. no name ENZRXN3O-103
   ATP + GMP → ADP + GDP  (CCO-CYTOSOL)
   Genes: PfusFM041S019-1g04158